Biotin biosynthesis in Melampsora larici-populina 98AG31

Class: Cofactor biosynthesis. Proteins placed by automatic annotation (unreviewed entries).

Other members. Genes: MELLADRAFT_73336 (F4S6N3)
